Pentose phosphate pathway - Pseudomonas muyukensis
KEGG pathway pmuy00030
Organism: Pseudomonas muyukensis (Prokaryotes > Bacteria > other Gammaproteobacteria > Pseudomonas)
The steps and any description are KEGG's general ones. This genome's genes are matched to them by orthology.
Class: Metabolism > Carbohydrate metabolism

## Pentose phosphate pathway (Pentose phosphate cycle) (module M00004, complete in this genome)
Step 1: beta-D-Glucose 6-phosphate => D-Glucono-1,5-lactone 6-phosphate. beta-D-Glucose 6-phosphate + NADP+ <=> D-Glucono-1,5-lactone 6-phosphate + NADPH + H+ (R02736, EC 1.1.1.363, 1.1.1.49). Catalysed by glucose-6-phosphate 1-dehydrogenase: zwf (KSS95_12095), zwf (KSS95_22525), zwf (KSS95_03325). Alternatively: beta-D-Glucose 6-phosphate + NAD+ <=> D-Glucono-1,5-lactone 6-phosphate + NADH + H+ (R10907, EC 1.1.1.363). Catalysed by glucose-6-phosphate 1-dehydrogenase: zwf.
Step 2: D-Glucono-1,5-lactone 6-phosphate => 6-Phospho-D-gluconate. D-Glucono-1,5-lactone 6-phosphate + H2O <=> 6-Phospho-D-gluconate (R02035, EC 3.1.1.31). Catalysed by 6-phosphogluconolactonase: pgl (KSS95_22520).
Step 3: 6-Phospho-D-gluconate => D-Ribulose 5-phosphate. 6-Phospho-D-gluconate + NADP+ <=> D-Ribulose 5-phosphate + CO2 + NADPH + H+ (R01528, EC 1.1.1.44). Catalysed by 6-phosphogluconate dehydrogenase: gnd (KSS95_12090). Alternatively: 6-Phospho-D-gluconate + NAD+ <=> D-Ribulose 5-phosphate + CO2 + NADH + H+ (R10221, EC 1.1.1.343). Catalysed by 6-phosphogluconate dehydrogenase: gnd.
Step 4: D-Ribulose 5-phosphate <=> D-Xylulose 5-phosphate (R01529, EC 5.1.3.1). Catalysed by ribulose-phosphate 3-epimerase: rpe (KSS95_00825).
Step 5: From the product of step 3: D-Ribulose 5-phosphate <=> D-Ribose 5-phosphate. D-Ribose 5-phosphate <=> D-Ribulose 5-phosphate (R01056, EC 5.3.1.6). Catalysed by ribose 5-phosphate isomerase A: rpiA (KSS95_04280).
Step 6: D-Ribose 5-phosphate + D-Xylulose 5-phosphate <=> Sedoheptulose 7-phosphate + D-Glyceraldehyde 3-phosphate. Sedoheptulose 7-phosphate + D-Glyceraldehyde 3-phosphate <=> D-Ribose 5-phosphate + D-Xylulose 5-phosphate (R01641, EC 2.2.1.1). Catalysed by transketolase: tkt (KSS95_05200).
Step 7: Sedoheptulose 7-phosphate + D-Glyceraldehyde 3-phosphate <=> D-Erythrose 4-phosphate + D-Fructose 6-phosphate (R08575, EC 2.2.1.2). Catalysed by transaldolase: tal (KSS95_11510).
Step 8: D-Erythrose 4-phosphate + D-Xylulose 5-phosphate <=> D-Fructose 6-phosphate + D-Glyceraldehyde 3-phosphate. D-Fructose 6-phosphate + D-Glyceraldehyde 3-phosphate <=> D-Erythrose 4-phosphate + D-Xylulose 5-phosphate (R01067, EC 2.2.1.1). Catalysed by transketolase: tkt.
Step 9: D-Fructose 6-phosphate <=> alpha-D-Glucose 6-phosphate. alpha-D-Glucose 6-phosphate <=> D-Fructose 6-phosphate (R13199, EC 5.3.1.9). Catalysed by glucose-6-phosphate isomerase: pgi (KSS95_06595).
Step 10: alpha-D-Glucose 6-phosphate <=> beta-D-Glucose 6-phosphate (R02739, EC 5.3.1.9). Catalysed by glucose-6-phosphate isomerase: pgi.

## Entner-Doudoroff pathway, glucose-6P => glyceraldehyde-3P + pyruvate (module M00008, complete in this genome)
Step 1: beta-D-Glucose 6-phosphate => D-Glucono-1,5-lactone 6-phosphate. Reaction R02736 (zwf), as in step 1 of module M00004.
Step 2: D-Glucono-1,5-lactone 6-phosphate => 6-Phospho-D-gluconate. Reaction R02035 (pgl), as in step 2 of module M00004.
Step 3: 6-Phospho-D-gluconate => 2-Dehydro-3-deoxy-6-phospho-D-gluconate. 6-Phospho-D-gluconate <=> 2-Dehydro-3-deoxy-6-phospho-D-gluconate + H2O (R02036, EC 4.2.1.12). Catalysed by phosphogluconate dehydratase: edd (KSS95_22585).
Step 4: 2-Dehydro-3-deoxy-6-phospho-D-gluconate <=> D-Glyceraldehyde 3-phosphate + Pyruvate (R05605, EC 4.1.2.14). Catalysed by 2-dehydro-3-deoxyphosphogluconate aldolase / (4S)-4-hydroxy-2-oxoglutarate aldolase: KSS95_22515.

## Further reactions
D-Fructose 1,6-bisphosphate <=> D-Glyceraldehyde 3-phosphate. D-Fructose 1,6-bisphosphate <=> Glycerone phosphate + D-Glyceraldehyde 3-phosphate (R01068, EC 4.1.2.13). Catalysed by fructose-bisphosphate aldolase, class II: fba (KSS95_05225).
D-Ribose 5-phosphate <=> 5-Phospho-alpha-D-ribose 1-diphosphate. ATP + D-Ribose 5-phosphate <=> AMP + 5-Phospho-alpha-D-ribose 1-diphosphate (R01049, EC 2.7.6.1). Catalysed by ribose-phosphate pyrophosphokinase: KSS95_23820.
6-Phospho-D-gluconate => 6-Phospho-2-dehydro-D-gluconate. 6-Phospho-D-gluconate + NAD+ <=> 6-Phospho-2-dehydro-D-gluconate + NADH + H+ (R02032, EC 1.1.1.43). Catalysed by phosphogluconate 2-dehydrogenase: KSS95_13995.
6-Phospho-D-gluconate => 6-Phospho-2-dehydro-D-gluconate. 6-Phospho-D-gluconate + NADP+ <=> 6-Phospho-2-dehydro-D-gluconate + NADPH + H+ (R02034, EC 1.1.1.43). Catalysed by phosphogluconate 2-dehydrogenase: KSS95_13995.
D-Glyceraldehyde 3-phosphate => 3-Phospho-D-glycerate. D-Glyceraldehyde 3-phosphate + NADP+ + H2O <=> 3-Phospho-D-glycerate + NADPH + H+ (R01058, EC 1.2.1.9). Catalysed by glyceraldehyde-3-phosphate dehydrogenase (NADP+): KSS95_14330.
D-Fructose 1,6-bisphosphate => D-Fructose 6-phosphate. D-Fructose 1,6-bisphosphate + H2O <=> D-Fructose 6-phosphate + Orthophosphate (R00762, EC 3.1.3.11). Catalysed by fructose-1,6-bisphosphatase I: KSS95_04825.
alpha-D-Glucose 6-phosphate <=> beta-D-Fructose 6-phosphate (R02740, EC 5.3.1.9). Catalysed by glucose-6-phosphate isomerase: pgi.
D-Gluconic acid => 6-Phospho-D-gluconate. ATP + D-Gluconic acid <=> ADP + 6-Phospho-D-gluconate (R01737, EC 2.7.1.12). Catalysed by gluconokinase: KSS95_16800.
D-Gluconic acid <=> 2-Keto-D-gluconic acid. D-Gluconic acid + NADP+ <=> 2-Keto-D-gluconic acid + NADPH + H+ (R01739, EC 1.1.1.215). Catalysed by glyoxylate/hydroxypyruvate/2-ketogluconate reductase: KSS95_07310.
2-Keto-D-gluconic acid => 6-Phospho-2-dehydro-D-gluconate. ATP + 2-Keto-D-gluconic acid <=> ADP + 6-Phospho-2-dehydro-D-gluconate (R02658, EC 2.7.1.13). Catalysed by dehydrogluconokinase: KSS95_13985.
D-Gluconic acid => 2-Keto-D-gluconic acid. D-Gluconic acid + FAD <=> 2-Keto-D-gluconic acid + FADH2 (R01741, EC 1.1.99.3). Catalysed by gluconate 2-dehydrogenase alpha chain: KSS95_14010; gluconate 2-dehydrogenase gamma chain: KSS95_14005.
D-Glycerate => 2-Phospho-D-glycerate. D-Glycerate + ATP <=> 2-Phospho-D-glycerate + ADP (R08572, EC 2.7.1.165). Catalysed by glycerate 2-kinase: KSS95_19560.
D-Ribose <=> D-Ribose 5-phosphate. ATP + D-Ribose <=> ADP + D-Ribose 5-phosphate (R01051, EC 2.7.1.15). Catalysed by ribokinase: rbsK (KSS95_13425).
alpha-D-Ribose 1-phosphate <=> D-Ribose 5-phosphate (R01057, EC 5.4.2.2). Catalysed by phosphoglucomutase: pgm (KSS95_16380); phosphomannomutase / phosphoglucomutase: KSS95_03645.
2-Amino-2-deoxy-D-gluconate => 2-Dehydro-3-deoxy-D-gluconate. 2-Amino-2-deoxy-D-gluconate <=> 2-Dehydro-3-deoxy-D-gluconate + Ammonia (R01544, EC 4.3.1.9). Catalysed by glucosaminate ammonia-lyase: trxB (KSS95_23555).
Deoxyribose <=> 2-Deoxy-D-ribose 5-phosphate. 2-Deoxy-D-ribose 5-phosphate + ADP <=> Deoxyribose + ATP (R02750, EC 2.7.1.15). Catalysed by ribokinase: rbsK.
D-Glucose => D-Glucono-1,5-lactone. D-Glucose + Ubiquinone <=> D-Glucono-1,5-lactone + Ubiquinol (R06620, EC 1.1.5.2). Catalysed by quinoprotein glucose dehydrogenase: KSS95_08560.
D-Ribose 1,5-bisphosphate => 5-Phospho-alpha-D-ribose 1-diphosphate. D-Ribose 1,5-bisphosphate + ATP <=> 5-Phospho-alpha-D-ribose 1-diphosphate + ADP (R06836, EC 2.7.4.23). Catalysed by ribose 1,5-bisphosphokinase: phnN (KSS95_20235).

## Modules complete in this genome
Pentose phosphate pathway (Pentose phosphate cycle) (M00004)
PRPP biosynthesis, ribose-5P => PRPP (M00005)
Pentose phosphate pathway, oxidative phase, glucose-6P => ribulose-5P (M00006)
Pentose phosphate pathway, non-oxidative phase, fructose-6P => ribose-5P (M00007)
Entner-Doudoroff pathway, glucose-6P => glyceraldehyde-3P + pyruvate (M00008)
